Organism: Xylaria grammica. Proteins placed by automatic annotation (unreviewed entries).

Sub-pathway: L-serine from 3-phospho-D-glycerate
Step 1 of 3: phosphoglycerate dehydrogenase (EC 1.1.1.95). Genes: EKO27_g2783 (A0A439DD83)
  (2R)-3-phosphoglycerate + NAD(+) = 3-phosphooxypyruvate + NADH + H(+) [RHEA:12641]
Step 1 of 3: phosphoglycerate dehydrogenase (EC 1.1.1.95); 2-oxoglutarate reductase (EC 1.1.1.399). Genes: EKO27_g3959 (A0A439D9S6)
  (2R)-3-phosphoglycerate + NAD(+) = 3-phosphooxypyruvate + NADH + H(+) [RHEA:12641]
  (R)-2-hydroxyglutarate + NAD(+) = 2-oxoglutarate + NADH + H(+) [RHEA:49612]
Step 2 of 3: phosphoserine transaminase (EC 2.6.1.52). Genes: EKO27_g10924 (A0A439CPW6)
  O-phospho-L-serine + 2-oxoglutarate = 3-phosphooxypyruvate + L-glutamate [RHEA:14329]
  4-(phosphooxy)-L-threonine + 2-oxoglutarate = (R)-3-hydroxy-2-oxo-4-phosphooxybutanoate + L-glutamate [RHEA:16573]

Not placed at a step:
Other members. Genes: EKO27_g5936 (A0A439D445)

Pathway: L-serine biosynthesis (amino-acid biosynthesis) in Xylaria grammica.
